Organism: Tepidibacter thalassicus DSM 15285. Proteins placed by automatic annotation (unreviewed entries).

Sub-pathway: D-alanine from L-alanine
Step 1 of 1: alanine racemase (EC 5.1.1.1). Genes: SAMN02744040_02111 (A0A1M5TDK8)
  L-alanine = D-alanine [RHEA:20249]

Pathway: D-alanine biosynthesis (amino-acid biosynthesis) in Tepidibacter thalassicus DSM 15285.
